Riboflavin metabolism - Bradyrhizobium japonicum E109
KEGG pathway bjp00740
Organism: Bradyrhizobium japonicum E109 (Prokaryotes > Bacteria > Alphaproteobacteria > Bradyrhizobium)
The steps and any description are KEGG's general ones. This genome's genes are matched to them by orthology.
Class: Metabolism > Metabolism of cofactors and vitamins

[Riboflavin biosynthesis, plants and bacteria, GTP => riboflavin/FMN/FAD (module M00125, partly present)]
Step 1: GTP => 2,5-Diamino-6-(5-phospho-D-ribosylamino)pyrimidin-4(3H)-one. GTP + 4 H2O <=> Formate + 2,5-Diamino-6-(5-phospho-D-ribosylamino)pyrimidin-4(3H)-one + 2 Orthophosphate (R00425, EC 3.5.4.25). Catalysed by 3,4-dihydroxy 2-butanone 4-phosphate synthase / GTP cyclohydrolase II: RN69_34855.
Step 2: 2,5-Diamino-6-(5-phospho-D-ribosylamino)pyrimidin-4(3H)-one => 5-Amino-6-(5'-phosphoribosylamino)uracil. 2,5-Diamino-6-(5-phospho-D-ribosylamino)pyrimidin-4(3H)-one + H2O <=> 5-Amino-6-(5'-phosphoribosylamino)uracil + Ammonia (R03459, EC 3.5.4.26). Catalysed by diaminohydroxyphosphoribosylaminopyrimidine deaminase / 5-amino-6-(5-phosphoribosylamino)uracil reductase: RN69_22705.
Step 3: 5-Amino-6-(5'-phosphoribosylamino)uracil => 5-Amino-6-(5'-phospho-D-ribitylamino)uracil. 5-Amino-6-(5'-phospho-D-ribitylamino)uracil + NADP+ <=> 5-Amino-6-(5'-phosphoribosylamino)uracil + NADPH + H+ (R03458, EC 1.1.1.193). Catalysed by diaminohydroxyphosphoribosylaminopyrimidine deaminase / 5-amino-6-(5-phosphoribosylamino)uracil reductase: RN69_22705.
Step 4: 5-Amino-6-(5'-phospho-D-ribitylamino)uracil => 5-Amino-6-(1-D-ribitylamino)uracil. Reaction R07280. No gene is listed for this step.
Step 5: New starting compound: D-Ribulose 5-phosphate => L-3,4-Dihydroxybutan-2-one 4-phosphate. D-Ribulose 5-phosphate <=> L-3,4-Dihydroxybutan-2-one 4-phosphate + Formate (R07281, EC 4.1.99.12). Catalysed by 3,4-dihydroxy 2-butanone 4-phosphate synthase / GTP cyclohydrolase II: RN69_34855.
Step 6: 5-Amino-6-(1-D-ribitylamino)uracil + L-3,4-Dihydroxybutan-2-one 4-phosphate => 6,7-Dimethyl-8-(D-ribityl)lumazine. 5-Amino-6-(1-D-ribitylamino)uracil + L-3,4-Dihydroxybutan-2-one 4-phosphate <=> 6,7-Dimethyl-8-(D-ribityl)lumazine + 2 H2O + Orthophosphate (R04457, EC 2.5.1.78). Catalysed by 6,7-dimethyl-8-ribityllumazine synthase: RN69_22715, RN69_09075.
Step 7: 6,7-Dimethyl-8-(D-ribityl)lumazine => Riboflavin. 2 6,7-Dimethyl-8-(D-ribityl)lumazine <=> Riboflavin + 5-Amino-6-(1-D-ribitylamino)uracil (R00066, EC 2.5.1.9). Catalysed by riboflavin synthase: RN69_22710.
Step 8: Riboflavin => FMN. ATP + Riboflavin <=> ADP + FMN (R00549, EC 2.7.1.26). Catalysed by riboflavin kinase / FMN adenylyltransferase: RN69_08925.
Step 9: FMN => FAD. ATP + FMN <=> Diphosphate + FAD (R00161, EC 2.7.7.2). Catalysed by riboflavin kinase / FMN adenylyltransferase: RN69_08925.

[Further reactions]
  Reduced FMN => Dimethylbenzimidazole. Reduced FMN + Oxygen <=> Dimethylbenzimidazole + D-Erythrose 4-phosphate + H2O (R09083, EC 1.13.11.79). Catalysed by 5,6-dimethylbenzimidazole synthase: RN69_31490.
  Dimethylallyl phosphate + Reduced FMN => Prenylated FMNH2. Dimethylallyl phosphate + Reduced FMN <=> Prenylated FMNH2 + Orthophosphate (R11225, EC 2.5.1.129). Catalysed by flavin prenyltransferase: RN69_30035.
  FMN => Reduced FMN. Reduced FMN + NADP+ <=> FMN + NADPH + H+ (R05706, EC 1.5.1.38). Catalysed by FMN reductase: RN69_29520.
